Starch and sucrose metabolism in unclassified Anaeroplasmataceae (metagenomic species pangenome msp_1670)
Subsystem of Gut microbiome atlas model msp_1670, a genome-scale metabolic model of unclassified Anaeroplasmataceae (metagenomic species pangenome msp_1670). It holds 10 reactions.
The model file names no subsystems; reactions are grouped by the subsystem or pathway that their identifiers have in BiGG, VMH, KEGG or MetaCyc, so a group may be only a fragment of its pathway.

- H2O + CELB -> 2 beta-D-Glucose in the cytosol. beta-D-Glucoside glucohydrolase (EC 3.2.1.21), no gene assigned.
- H2O + CELB -> 2 D-Glucose in the cytosol. 1,4-beta-D-Glucan glucohydrolase (EC 3.2.1.74, 3.2.1.21), no gene assigned.
- Maltose + Amylotriose <-> D-Glucose + Maltotetraose in the cytosol. Amylomaltase (maltotriose) (EC 2.4.1.25), no gene assigned.
- Maltose + Maltotetraose <-> D-Glucose + Maltopentaose in the cytosol. Amylomaltase (maltotetraose) (EC 2.4.1.25), no gene assigned.
- Maltose + Maltopentaose <-> D-Glucose + Maltohexaose in the cytosol. Amylomaltase (maltopentaose) (EC 2.4.1.25), no gene assigned.
- Phosphate + H+ + Starch <-> Glucose-1-phosphate + Amylose in the cytosol. 1,4-alpha-D-Glucan:orthophosphate alpha-D-glucosyltransferase (EC 2.4.1.1), no gene assigned.
- ATP + Glucose-1-phosphate <-> PPi + ADPglucose in the cytosol. ATP:alpha-D-glucose-1-phosphate adenyltransferase (EC 2.7.7.27), no gene assigned.
- H2O + D-Glucoside -> D-Glucose + ROH in the cytosol. D-Glucoside glucohydrolase (EC 3.2.1.21), no gene assigned.
- Starch -> 4 D-Glucose + Maltose in the cytosol. 1,4-alpha-D-Glucan maltohydrolase (EC 3.2.1.2), no gene assigned.
- H2O + Maltose -> 2 D-Glucose in the cytosol. alpha-D-Glucoside glucohydrolase (EC 3.2.1.20), no gene assigned.